Organism: Rattus norvegicus (translated from human by orthology)
Evidence: text mining, prediction, high-throughput screens or automatic expansion of pathway diagrams; not curated as such by hand

Text-mined or predicted regulation:
1. A6KCI3 induces transcription of [this gene product] [ExTRI; PMID 18948219]
2. E2f4 regulates transcription of [this gene product] [HTRIdb, PAZAR, DoRothEA confidence D; PMID 17531812]
3. Transcription factors without a cited paper, each regulates transcription of [this gene product]: A0A8I5ZMQ8, Foxa1, Gata3, Hnf4a, Tfap2c [PAZAR, DoRothEA confidence D]; A6IXY6 [ENCODE-proximal]; Ep300 [ENCODE-distal]

Target: Matn3
Identifier: A0A0G2JYF9